8p23.1 copy number variation syndrome
Organism: Equus caballus. WikiPathways WP5346.
This pathway was inferred from Homo sapiens pathway WP5346.gpml (WP5346_r140364) with a 92.0% conversion rate.
Classified as: chromosomal deletion syndrome; congenital diaphragmatic hernia; chromosomal duplication syndrome; disease pathway

Pathways of relevant genes on the chromosome 8p23.1 duplication / deletion syndrome. Patients with a deletion often suffer from diaphragmatic hernia (CDH) and cardiac defects.

Interactions:
- SLBP inhibits ERI1 (PMID 14536070)
- ERI1 binds Involved in histone regulation (PMID 14536070)
- ERI1 binds Mg²⁺ (https://www.uniprot.org/uniprotkb/Q8IV48/entry)
- Talazoparib inhibits TNKS (PMID 33361107)
- TNKS stimulates [Proteasome degradation] (PMID 23622245)
- TNKS binds SLC2A4 (PMID 10988299)
- TNKS inhibits TERF1 (PMID 11739745)
- TNKS stimulates NUMA1 (PMID 16076287)
- TNKS binds AXIN1 (PMID 19759537)
- TNKS stimulates HEPACAM2 (PMID 22864114)
- SLC2A4 stimulates Vesicle traficking (PMID 10988299)
- TERF1 stimulates Telomere shortening (PMID 11739745)
- NUMA1 stimulates Spindle pole assembly (PMID 16076287)
- AXIN1 inhibits [WNT signaling] (PMID 19759537)
- HEPACAM2 stimulates Prometaphase (PMID 22864114)
- CLDN23 leads to Tight junction (https://www.uniprot.org/uniprotkb/Q96B33/entry)
- MFHAS1 stimulates TLR2 (PMID 26599367)
- MFHAS1 stimulates HSPD1 (PMID 24286120)
- MFHAS1 inhibits TLR4 (PMID 28609714)
- MFHAS1 stimulates (MAPK1, MAPK3, RAF1) (PMID 23327923)
- TLR2 stimulates M1 macrophage polarization (PMID 28471450)
- TLR2 stimulates [p38 MAPK signaling pathway] (PMID 28471450)
- TLR4 stimulates AP-1 (PMID 28609714)
- PPP1R3B leads to Probably involved in glycogen breakdown (https://www.uniprot.org/uniprotkb/Q86XI6/entry)
- XKR6 leads to Unknown function
- PINX1 binds TERT (PMID 15381700)
- PINX1 binds MCRS1 (PMID 15044100)
- PINX1 binds TERF1 (PMID 19265708)
- TERF1 binds Telomeres (PMID 19265708)
- PRSS51 leads to Unknown function (https://www.uniprot.org/uniprotkb/Q6UWB4/entry)
- C2H8orf74 leads to Unknown function
- PRSS55 leads to Unknown function (https://www.uniprot.org/uniprotkb/Q6UWB4/entry)
- RP1L1 stimulates Differentiation of photo-receptor cells (https://www.uniprot.org/uniprotkb/Q8IWN7/entry; PMID 12724644)
- ([thioredoxin]-disulfide, L-methionyl-[protein], H₂O) is converted to ([thioredoxin]-dithiol, L-methionyl-(S)-S-oxide-[protein]) (catalysed by MSRA; Rhea 14217)
- CTNNB1 is converted to degradation (stimulated by SOX7; PMID 18819930)
- CTNNB1 stimulates [Beta-catenin independent WNT signaling] (PMID 18819930)
- XAV939 binds AXIN1 (PMID 19759537)
- RNA is converted to degradation (catalysed by ERI1; PMID 14536070)
- (NAD+, L-aspartyl) is converted to (nicotinamide, 4-O-(ADP-D-ribosyl)-L-aspartyl residue) (catalysed by TNKS; PMID 19759537)
- CTSD stimulates CTSB (PMID 8759615)
- CTSB cleaves MEPE (PMID 12220505)
- CTSB binds CSTA (PMID 9585570)
- CTSB binds S100A10 (PMID 10777578)
- C8orf49 leads to Unknown function
- GATA4 binds TBX5 (PMID 27984724)
- GATA4 stimulates BMP1 (PMID 15329343)
- GATA4 stimulates SGPL1 (PMID 15734735)
- TBX5 binds Cardiac-super-enhancers Cardiac development (PMID 27984724)
- BMP1 stimulates Cardiac specific gene expression (PMID 15329343)
- SGPL1 inhibits [Sphingolipid metabolism] (PMID 15734735)
- NEIL2 leads to [Base excision repair] (PMID 14521990)
- BLK stimulates NKX6-1 (PMID 19667185)
- BLK stimulates PDX1 (PMID 19667185)
- NKX6-1 stimulates Insulin secretion (https://www.uniprot.org/uniprotkb/P51451/entry)
- PDX1 stimulates Insulin secretion (https://www.uniprot.org/uniprotkb/P51451/entry)
- FAM167A leads to Unknown function
- MTMR9 stimulates MTMR6 (PMID 19038970)
- MTMR9 stimulates MTMR8 (PMID 22647598)
- MTMR9 stimulates MTMR7 (PMID 12890864)
- MTMR8 inhibits Autophagy (PMID 22647598)
- SLC35G5 (SLC35G6) leads to Sugar and nucleotide transporter (PMID 23506892)
- C8orf12 leads to Unknown function
- DEFB135 leads to Antibacterial activity
- DEFB136 binds Lipopolysaccharide (PMID 34481960)
- DEFB134 leads to Antibacterial activity
- CGAS is converted to CGAS (catalysed by BLK; PMID 30356214)
- 2'-deoxyribonucleotide-(2'- deoxyribose 5'-phosphate)- 2'-deoxyribonucleotide-DNA is converted to (H⁺, 3'-end 2'-deoxyribonucleotide- (2,3-dehydro-2,3-deoxyribose 5'-phosphate)-DNA, 5'-end 5'-monophospho- 2'-deoxyribonucleoside-DNA) (catalysed by NEIL2; Rhea 66592)
- FCGR2A (LOC102150150) is converted to FCGR2A (LOC102150150) (catalysed by BLK; PMID 8756631)
- FCGR2B (LOC102150150) is converted to FCGR2B (LOC102150150) (catalysed by BLK; PMID 8756631)
- FCGR2C (LOC102150150) is converted to FCGR2C (LOC102150150) (catalysed by BLK; PMID 8756631)
- (NADPH, 2 (2E,6E)-farnesyl diphosphate, H⁺) is converted to (Squalene, NADP+, Diphosphate) (catalysed by FDFT1; Rhea 32295; PMID 10896663)
- (L-tyrosyl-[protein], ATP) is converted to (ADP, O-phospho-L-tyrosyl-[protein], H⁺) (catalysed by BLK; Rhea 10596; PMID 30356214)

Genes and proteins (53): TERF1, CTNNB1, MFHAS1, PPP1R3B, CSTA, MTMR6, MTMR7, TBX5, SGPL1, NKX6-1, PRSS51, GATA4, HEPACAM2, FAM167A, MCRS1, MEPE, C2H8orf74, MTMR9, TLR2, MTMR8, TNKS, XKR6, TLR4, RP1L1, BMP1, CLDN23, SLC35G6, BLK, NEIL2, MSRA, MAPK1, FDFT1, SLC2A4, DEFB136, LOC102150150, CTSB, NUMA1, SOX7, TERT, MAPK3, ERI1, S100A10, PINX1, CTSD, SLBP, RAF1, AXIN1, PRSS55, PDX1, HSPD1, CGAS, DEFB135, DEFB134

Metabolites: ADP (CHEBI:456216), [thioredoxin]-disulfide (ChEBI 50058), L-methionyl-[protein] (ChEBI 16044), NADPH (ChEBI 57783), [thioredoxin]-dithiol (ChEBI 44120), Lipopolysaccharide (HMDB0254119), 2'-deoxyribonucleotide-(2'- deoxyribose 5'-phosphate)- 2'-deoxyribonucleotide-DNA (ChEBI 167181), L-tyrosyl-[protein] (ChEBI 46858), H₂O (ChEBI 15377), nicotinamide (CHEBI:17154), O-phospho-L-tyrosyl-[protein] (ChEBI 82620), Talazoparib (ChEMBL compound 3137320), H⁺ (CHEBI:15378), Squalene (ChEBI 15440), Mg²⁺ (CHEBI:18420), NAD+ (CHEBI:15846), ATP (CHEBI:30616), H⁺ (ChEBI 15378), NADP+ (ChEBI 58349), Diphosphate (ChEBI 33019), 2 (2E,6E)-farnesyl diphosphate (ChEBI 175763), 3'-end 2'-deoxyribonucleotide- (2,3-dehydro-2,3-deoxyribose 5'-phosphate)-DNA (ChEBI 157695), L-methionyl-(S)-S-oxide-[protein] (ChEBI 29950), 4-O-(ADP-D-ribosyl)-L-aspartyl residue (CHEBI:138102), RNA (CHEBI:33697), XAV939 (Wikidata Q27132250), 5'-end 5'-monophospho- 2'-deoxyribonucleoside-DNA (ChEBI 136412), L-aspartyl (CHEBI:29958)

Linked pathways: Proteasome degradation; WNT signaling; p38 MAPK signaling pathway; Beta-catenin independent WNT signaling; Base excision repair; Sphingolipid metabolism
Diagram labels: chr8:8,098,990
References:
- Shi Q et al. (2017) MFHAS1 suppresses TLR4 signaling pathway via induction of PP2A C subunit cytoplasm translocation and inhibition of c-Jun dephosphorylation at Thr239. Mol Immunol. PMID 28609714
- Bowne SJ et al. (2003) Characterization of RP1L1, a highly polymorphic paralog of the retinitis pigmentosa 1 (RP1) gene. Mol Vis. PMID 12724644
- Cook BD et al. (2002) Role for the related poly(ADP-Ribose) polymerases tankyrase 1 and 2 at human telomeres. Mol Cell Biol. PMID 11739745
- Zhong J et al. (2017) Ubiquitylation of MFHAS1 by the ubiquitin ligase praja2 promotes M1 macrophage polarization by activating JNK and p38 pathways. Cell Death Dis. PMID 28471450
- Guo L et al. (2008) Sox7 Is an independent checkpoint for beta-catenin function in prostate and colon epithelial cells. Mol Cancer Res. PMID 18819930
- Ritonja A et al. (1985) Amino acid sequence of human liver cathepsin B. FEBS Lett. PMID 3972105
- Dihanich S et al. (2014) GTP binding controls complex formation by the human ROCO protein MASL1. FEBS J. PMID 24286120
- Yau JL et al. (2003) Dehydroepiandrosterone 7-hydroxylase CYP7B: predominant expression in primate hippocampus and reduced expression in Alzheimer's disease. Neuroscience. PMID 14521990
- Zou J et al. (2009) MTMR9 increases MTMR6 enzyme activity, stability, and role in apoptosis. J Biol Chem. PMID 19038970
- Ryan K et al. (2021) Dissecting the molecular determinants of clinical PARP1 inhibitor selectivity for tankyrase1. J Biol Chem. PMID 33361107
- Estrada S et al. (1998) The role of Gly-4 of human cystatin A (stefin A) in the binding of target proteinases. Characterization by kinetic and equilibrium methods of the interactions of cystatin A Gly-4 mutants with papain, cathepsin B, and cathepsin L. Biochemistry. PMID 9585570
- Chi NW et al. (2000) Tankyrase is a golgi-associated mitogen-activated protein kinase substrate that interacts with IRAP in GLUT4 vesicles. J Biol Chem. PMID 10988299
- Tretter T et al. (2003) Mimicry of pre-B cell receptor signaling by activation of the tyrosine kinase Blk. J Exp Med. PMID 14662906
- Zhong J et al. (2015) MFHAS1 Is Associated with Sepsis and Stimulates TLR2/NF-κB Signaling Pathway Following Negative Regulation. PLoS One. PMID 26599367
- Lecointre C et al. (2018) Dimerization of the Pragmin Pseudo-Kinase Regulates Protein Tyrosine Phosphorylation. Structure. PMID 29503074
- Pandit J et al. (2000) Crystal structure of human squalene synthase. A key enzyme in cholesterol biosynthesis. J Biol Chem. PMID 10896663
- Sunagawa Y et al. (2010) Cyclin-dependent kinase-9 is a component of the p300/GATA4 complex required for phenylephrine-induced hypertrophy in cardiomyocytes. J Biol Chem. PMID 20081228
- Maekawa M et al. (2014) Sequential breakdown of 3-phosphorylated phosphoinositides is essential for the completion of macropinocytosis. Proc Natl Acad Sci U S A. PMID 24591580
- van der Stappen JW et al. (1996) Activation of cathepsin B, secreted by a colorectal cancer cell line requires low pH and is mediated by cathepsin D. Int J Cancer. PMID 8759615
- Yuan K et al. (2009) PinX1 is a novel microtubule-binding protein essential for accurate chromosome segregation. J Biol Chem. PMID 19553660
- Song H et al. (2004) Human MCRS2, a cell-cycle-dependent protein, associates with LPTS/PinX1 and reduces the telomere length. Biochem Biophys Res Commun. PMID 15044100
- Zou J et al. (2012) Myotubularin-related protein (MTMR) 9 determines the enzymatic activity, substrate specificity, and role in autophagy of MTMR8. Proc Natl Acad Sci U S A. PMID 22647598
- Ang YS et al. (2016) Disease Model of GATA4 Mutation Reveals Transcription Factor Cooperativity in Human Cardiogenesis. Cell. PMID 27984724
- Liu H et al. (2021) Soluble expression and purification of human β-defensin DEFB136 in Escherichia coli and identification of its bioactivity. Protein Expr Purif. PMID 34481960
- Friedrichs B et al. (2003) Thyroid functions of mouse cathepsins B, K, and L. J Clin Invest. PMID 12782676
- Guo R et al. (2002) Inhibition of MEPE cleavage by Phex. Biochem Biophys Res Commun. PMID 12220505
- Dominski Z et al. (2003) A 3' exonuclease that specifically interacts with the 3' end of histone mRNA. Mol Cell. PMID 14536070
- Lourenço D et al. (2011) Loss-of-function mutation in GATA4 causes anomalies of human testicular development. Proc Natl Acad Sci U S A. PMID 21220346
- Lee KH et al. (2004) SMAD-mediated modulation of YY1 activity regulates the BMP response and cardiac-specific expression of a GATA4/5/6-dependent chick Nkx2.5 enhancer. Development. PMID 15329343
- Senda Y et al. (2016) C-terminal Src kinase-mediated EPIYA phosphorylation of Pragmin creates a feed-forward C-terminal Src kinase activation loop that promotes cell motility. Cancer Sci. PMID 27116701
- Wang HH et al. (2018) High Glucose Stimulates Expression of MFHAS1 to Mitigate Inflammation via Akt/HO-1 Pathway in Human Umbilical Vein Endothelial Cells. Inflammation. PMID 29168081
- Oskouian B et al. (2005) Regulation of sphingosine-1-phosphate lyase gene expression by members of the GATA family of transcription factors. J Biol Chem. PMID 15734735
- Liu H et al. (2018) Nuclear cGAS suppresses DNA repair and promotes tumorigenesis. Nature. PMID 30356214
- Yang YQ et al. (2013) GATA4 loss-of-function mutations underlie familial tetralogy of fallot. Hum Mutat. PMID 24000169
- Weaver KL et al. (2014) NACK is an integral component of the Notch transcriptional activation complex and is critical for development and tumorigenesis. Cancer Res. PMID 25038227
- Huang SM et al. (2009) Tankyrase inhibition stabilizes axin and antagonizes Wnt signalling. Nature. PMID 19759537
- Chang W et al. (2005) NuMA is a major acceptor of poly(ADP-ribosyl)ation by tankyrase 1 in mitosis. Biochem J. PMID 16076287
- Cho-Park PF et al. (2013) Proteasome regulation by ADP-ribosylation. Cell. PMID 23622245
- Zhang B et al. (2009) Silencing PinX1 compromises telomere length maintenance as well as tumorigenicity in telomerase-positive human cancer cells. Cancer Res. PMID 19117989
- Kumkhaek C et al. (2013) MASL1 induces erythroid differentiation in human erythropoietin-dependent CD34+ cells through the Raf/MEK/ERK pathway. Blood. PMID 23327923
- Borowiec M et al. (2009) Mutations at the BLK locus linked to maturity onset diabetes of the young and beta-cell dysfunction. Proc Natl Acad Sci U S A. PMID 19667185
- Tanaka H et al. (2006) Pragmin, a novel effector of Rnd2 GTPase, stimulates RhoA activity. J Biol Chem. PMID 16481321
- Ozaki Y et al. (2012) Poly-ADP ribosylation of Miki by tankyrase-1 promotes centrosome maturation. Mol Cell. PMID 22864114
- Bewarder N et al. (1996) In vivo and in vitro specificity of protein tyrosine kinases for immunoglobulin G receptor (FcgammaRII) phosphorylation. Mol Cell Biol. PMID 8756631
- Mai J et al. (2000) Human procathepsin B interacts with the annexin II tetramer on the surface of tumor cells. J Biol Chem. PMID 10777578
- Lee Y et al. (1998) The cardiac tissue-restricted homeobox protein Csx/Nkx2.5 physically associates with the zinc finger protein GATA4 and cooperatively activates atrial natriuretic factor gene expression. Mol Cell Biol. PMID 9584153
- Mochizuki Y et al. (2003) Characterization of myotubularin-related protein 7 and its binding partner, myotubularin-related protein 9. Proc Natl Acad Sci U S A. PMID 12890864
- Banik SS et al. (2004) Characterization of interactions between PinX1 and human telomerase subunits hTERT and hTR. J Biol Chem. PMID 15381700
- Song Z (2013) Roles of the nucleotide sugar transporters (SLC35 family) in health and disease. Mol Aspects Med. PMID 23506892
- Yoo JE et al. (2009) Human PinX1 mediates TRF1 accumulation in nucleolus and enhances TRF1 binding to telomeres. J Mol Biol. PMID 19265708
- Dymecki SM et al. (1990) Specific expression of a tyrosine kinase gene, blk, in B lymphoid cells. Science. PMID 2404338